A KEGG organism pathway
Organism: Aequorivita sublithincola (Prokaryotes > Bacteria > Bacteroidota > Aequorivita)
Genes are placed on KEGG's reference pathway by orthology. The organism may not use every step.

[Reaction sequence 1 (genes listed for only part of it)]
1. Acetyl-CoA + Oxaloacetate <=> Citrate. Citrate + CoA <=> Acetyl-CoA + H2O + Oxaloacetate (R00351, EC 2.3.3.1). Catalysed by citrate synthase: Aeqsu_1937.
2. Citrate <=> cis-Aconitate. Citrate <=> cis-Aconitate + H2O (R01325, EC 4.2.1.3). Catalysed by aconitate hydratase: Aeqsu_0301, Aeqsu_0757.
3. cis-Aconitate <=> Isocitrate. Isocitrate <=> cis-Aconitate + H2O (R01900, EC 4.2.1.3). Catalysed by aconitate hydratase: Aeqsu_0301, Aeqsu_0757.
4. Isocitrate => Glyoxylate. Reaction R00479. No gene is listed for this step.
5. Acetyl-CoA + Glyoxylate => (S)-Malate. Reaction R00472 or R00473 then R10612. No gene is listed for this step.
6. (S)-Malate <=> Oxaloacetate. (S)-Malate + NAD+ <=> Oxaloacetate + NADH + H+ (R00342, EC 1.1.1.37). Catalysed by malate dehydrogenase: Aeqsu_0584.

[Reaction sequence 2]
1. Propanoyl-CoA => (S)-Methylmalonyl-CoA. ATP + Propanoyl-CoA + HCO3- <=> ADP + Orthophosphate + (S)-Methylmalonyl-CoA (R01859, EC 6.4.1.3). Catalysed by propionyl-CoA carboxylase beta subunit: Aeqsu_0215.
2. (S)-Methylmalonyl-CoA => (R)-Methylmalonyl-CoA. (R)-Methylmalonyl-CoA <=> (S)-Methylmalonyl-CoA (R02765, EC 5.1.99.1). Catalysed by methylmalonyl-CoA/ethylmalonyl-CoA epimerase: Aeqsu_1136.
3. (R)-Methylmalonyl-CoA <=> Succinyl-CoA (R00833, EC 5.4.99.2). Catalysed by methylmalonyl-CoA mutase: Aeqsu_2509, Aeqsu_2511.

[Further reactions]
Acetyl-CoA => Acetoacetyl-CoA. 2 Acetyl-CoA <=> CoA + Acetoacetyl-CoA (R00238, EC 2.3.1.9). Catalysed by acetyl-CoA C-acetyltransferase: Aeqsu_2837.
(2S)-Ethylmalonyl-CoA <=> (2R)-Ethylmalonyl-CoA (R09979, EC 5.1.99.1). Catalysed by methylmalonyl-CoA/ethylmalonyl-CoA epimerase: Aeqsu_1136.
Hydrogen peroxide => Oxygen. 2 Hydrogen peroxide <=> Oxygen + 2 H2O (R00009, EC 1.11.1.6). Catalysed by catalase: Aeqsu_3128.
Glycine => L-Serine. 5,10-Methylenetetrahydrofolate + Glycine + H2O <=> Tetrahydrofolate + L-Serine (R00945, EC 2.1.2.1). Catalysed by glycine hydroxymethyltransferase: Aeqsu_2459.
Glycine => Ammonia. Glycine + Tetrahydrofolate + NAD+ <=> 5,10-Methylenetetrahydrofolate + Ammonia + CO2 + NADH + H+ (R01221, EC 1.4.1.27). Catalysed by glycine cleavage system P protein (glycine dehydrogenase): Aeqsu_1738; dihydrolipoyl dehydrogenase: Aeqsu_2621, Aeqsu_3053; glycine cleavage system T protein (aminomethyltransferase): Aeqsu_2191; glycine cleavage system H protein: Aeqsu_0885.
L-Glutamate => L-Glutamine. ATP + L-Glutamate + Ammonia <=> ADP + Orthophosphate + L-Glutamine (R00253, EC 6.3.1.2). Catalysed by glutamine synthetase: Aeqsu_0411.
Acetate => Acetyl-CoA. ATP + Acetate + CoA <=> AMP + Diphosphate + Acetyl-CoA (R00235, EC 6.2.1.1). Catalysed by acetyl-CoA synthetase: Aeqsu_3201.

[Compounds on the reference map, across all species]
Oxygen; CO2; Ammonia; Pyruvate; Acetyl-CoA; L-Glutamate; 2-Oxoglutarate; Hydrogen peroxide; Acetate; Oxaloacetate; Glycine; Succinate; Glyoxylate; Formate; L-Glutamine; L-Serine; Succinyl-CoA; Propanoyl-CoA; Glycerone phosphate; Butanoyl-CoA; (S)-Malate; Citrate; Glycolate; Hydroxypyruvate; 3-Phospho-D-glycerate; Oxalate; D-Glycerate; Glycolaldehyde; Isocitrate; Oxalyl-CoA; Acetoacetyl-CoA; cis-Aconitate; meso-Tartaric acid; 2-Phospho-D-glycerate; (S)-Methylmalonyl-CoA; Formyl-CoA; Crotonoyl-CoA; Pentanoyl-CoA; (R,R)-Tartaric acid; Dihydroxyfumarate; 2-Phosphoglycolate; 4-Hydroxy-2-oxoglutarate; 2-Hydroxy-3-oxopropanoate; D-Ribulose 1,5-bisphosphate; (R)-Methylmalonyl-CoA; Ethylene glycol; Mesaconate; 3-Ethylmalate; 3-Oxalomalate; 3-Propylmalate; Formyl phosphate; 2-Hydroxy-3-oxoadipate; 2-Hydroxy-3-oxosuccinate; trans-2,3-Epoxysuccinate; (R)-3-Hydroxybutanoyl-CoA; L-threo-3-Methylaspartate; L-Malyl-CoA; L-erythro-3-Methylmalyl-CoA; 2-Methylfumaryl-CoA; N-Formylderivatives; (2S)-Ethylmalonyl-CoA; (2S)-Methylsuccinyl-CoA; (2R)-Ethylmalonyl-CoA; D-Ribulose 1-phosphate

Name of this pathway: Glyoxylate and dicarboxylate metabolism - Aequorivita sublithincola
KEGG pathway asl00630
Class: Metabolism > Carbohydrate metabolism

[Modules complete in this genome]
Glycine cleavage system (M00621)

[Related pathways]
Glycolysis / Gluconeogenesis; Citrate cycle (TCA cycle); Pentose phosphate pathway; Ascorbate and aldarate metabolism; Fatty acid degradation; Purine metabolism; Alanine, aspartate and glutamate metabolism; Glycine, serine and threonine metabolism; Pyruvate metabolism; Carbon fixation by Calvin cycle; Vitamin B6 metabolism; Nitrogen metabolism
